Tetrahydrofolylpolyglutamate biosynthesis in Trichoderma virens Gv29-8

Class: Cofactor biosynthesis. Proteins placed by automatic annotation (unreviewed entries).

Member: tetrahydrofolate synthase (EC 6.3.2.17). Genes: TRIVIDRAFT_81938 (G9MI79)
  (6S)-5,6,7,8-tetrahydrofolyl-(gamma-L-Glu)(n) + L-glutamate + ATP = (6S)-5,6,7,8-tetrahydrofolyl-(gamma-L-Glu)(n+1) + ADP + phosphate + H(+) [RHEA:10580]
Other members. Genes: TRIVIDRAFT_15479 (G9MI78), TRIVIDRAFT_85472 (G9MJR2)
